A KEGG organism pathway
Organism: Pectobacterium peruviense (Prokaryotes > Bacteria > Enterobacteria > Pectobacterium)
The steps and any description are KEGG's general ones. This genome's genes are matched to them by orthology.

## Reaction sequence 1
(1) Acetyl-[acyl-carrier protein] + Malonyl-[acyl-carrier protein] => Acetoacetyl-[acp]. Acetyl-[acyl-carrier protein] + Malonyl-[acyl-carrier protein] <=> Acetoacetyl-[acp] + CO2 + Acyl-carrier protein (R04355, EC 2.3.1.179, 2.3.1.41). Catalysed by 3-oxoacyl-[acyl-carrier-protein] synthase I: fabB (DUT67_07210); 3-oxoacyl-[acyl-carrier-protein] synthase II: fabF (DUT67_08565).
(2) Acetoacetyl-[acp] <=> (3R)-3-Hydroxybutanoyl-[acyl-carrier protein]. (3R)-3-Hydroxybutanoyl-[acyl-carrier protein] + NADP+ <=> Acetoacetyl-[acp] + NADPH + H+ (R04533, EC 1.1.1.100). Catalysed by 3-oxoacyl-[acyl-carrier protein] reductase: fabG (DUT67_08555), DUT67_16215.
(3) (3R)-3-Hydroxybutanoyl-[acyl-carrier protein] <=> But-2-enoyl-[acyl-carrier protein]. (3R)-3-Hydroxybutanoyl-[acyl-carrier protein] <=> But-2-enoyl-[acyl-carrier protein] + H2O (R04428, EC 4.2.1.59). Catalysed by 3-hydroxyacyl-[acyl-carrier protein] dehydratase / trans-2-decenoyl-[acyl-carrier protein] isomerase: fabA (DUT67_08285); 3-hydroxyacyl-[acyl-carrier-protein] dehydratase: fabZ (DUT67_17005).
(4) But-2-enoyl-[acyl-carrier protein] <=> Butyryl-[acp]. Butyryl-[acp] + NAD+ <=> But-2-enoyl-[acyl-carrier protein] + NADH + H+ (R04429, EC 1.3.1.9). Catalysed by enoyl-[acyl-carrier protein] reductase I: fabI (DUT67_09395). Alternatively: Butyryl-[acp] + NADP+ <=> But-2-enoyl-[acyl-carrier protein] + NADPH + H+ (R04430, EC 1.3.1.10). Catalysed by enoyl-[acyl-carrier protein] reductase I: fabI.
(5) Butyryl-[acp] + Malonyl-[acyl-carrier protein] => 3-Oxohexanoyl-[acp]. Butyryl-[acp] + Malonyl-[acyl-carrier protein] <=> 3-Oxohexanoyl-[acp] + CO2 + Acyl-carrier protein (R04952, EC 2.3.1.179, 2.3.1.41). Catalysed by 3-oxoacyl-[acyl-carrier-protein] synthase I: fabB; 3-oxoacyl-[acyl-carrier-protein] synthase II: fabF.
(6) 3-Oxohexanoyl-[acp] <=> (3R)-3-Hydroxyhexanoyl-[acyl-carrier protein]. (3R)-3-Hydroxyhexanoyl-[acyl-carrier protein] + NADP+ <=> 3-Oxohexanoyl-[acp] + NADPH + H+ (R04953, EC 1.1.1.100). Catalysed by 3-oxoacyl-[acyl-carrier protein] reductase: fabG, DUT67_16215.
(7) (3R)-3-Hydroxyhexanoyl-[acyl-carrier protein] <=> trans-Hex-2-enoyl-[acp]. (3R)-3-Hydroxyhexanoyl-[acyl-carrier protein] <=> trans-Hex-2-enoyl-[acp] + H2O (R04954, EC 4.2.1.59). Catalysed by 3-hydroxyacyl-[acyl-carrier protein] dehydratase / trans-2-decenoyl-[acyl-carrier protein] isomerase: fabA; 3-hydroxyacyl-[acyl-carrier-protein] dehydratase: fabZ.
(8) trans-Hex-2-enoyl-[acp] <=> Hexanoyl-[acp]. Hexanoyl-[acp] + NAD+ <=> trans-Hex-2-enoyl-[acp] + NADH + H+ (R04955, EC 1.3.1.9). Catalysed by enoyl-[acyl-carrier protein] reductase I: fabI. Alternatively: Hexanoyl-[acp] + NADP+ <=> trans-Hex-2-enoyl-[acp] + NADPH + H+ (R04956, EC 1.3.1.10). Catalysed by enoyl-[acyl-carrier protein] reductase I: fabI.
(9) Hexanoyl-[acp] + Malonyl-[acyl-carrier protein] => 3-Oxooctanoyl-[acp]. Hexanoyl-[acp] + Malonyl-[acyl-carrier protein] <=> 3-Oxooctanoyl-[acp] + CO2 + Acyl-carrier protein (R04957, EC 2.3.1.179, 2.3.1.41). Catalysed by 3-oxoacyl-[acyl-carrier-protein] synthase I: fabB; 3-oxoacyl-[acyl-carrier-protein] synthase II: fabF.
(10) 3-Oxooctanoyl-[acp] <=> (3R)-3-Hydroxyoctanoyl-[acyl-carrier protein]. (3R)-3-Hydroxyoctanoyl-[acyl-carrier protein] + NADP+ <=> 3-Oxooctanoyl-[acp] + NADPH + H+ (R04536, EC 1.1.1.100). Catalysed by 3-oxoacyl-[acyl-carrier protein] reductase: fabG, DUT67_16215.
(11) (3R)-3-Hydroxyoctanoyl-[acyl-carrier protein] <=> trans-Oct-2-enoyl-[acp]. (3R)-3-Hydroxyoctanoyl-[acyl-carrier protein] <=> trans-Oct-2-enoyl-[acp] + H2O (R04537, EC 4.2.1.59). Catalysed by 3-hydroxyacyl-[acyl-carrier protein] dehydratase / trans-2-decenoyl-[acyl-carrier protein] isomerase: fabA; 3-hydroxyacyl-[acyl-carrier-protein] dehydratase: fabZ.
(12) trans-Oct-2-enoyl-[acp] <=> Octanoyl-[acp]. Octanoyl-[acp] + NAD+ <=> trans-Oct-2-enoyl-[acp] + NADH + H+ (R04958, EC 1.3.1.9). Catalysed by enoyl-[acyl-carrier protein] reductase I: fabI. Alternatively: Octanoyl-[acp] + NADP+ <=> trans-Oct-2-enoyl-[acp] + NADPH + H+ (R04959, EC 1.3.1.10). Catalysed by enoyl-[acyl-carrier protein] reductase I: fabI.
(13) Octanoyl-[acp] + Malonyl-[acyl-carrier protein] => 3-Oxodecanoyl-[acp]. Octanoyl-[acp] + Malonyl-[acyl-carrier protein] <=> 3-Oxodecanoyl-[acp] + CO2 + Acyl-carrier protein (R04960, EC 2.3.1.179, 2.3.1.41). Catalysed by 3-oxoacyl-[acyl-carrier-protein] synthase I: fabB; 3-oxoacyl-[acyl-carrier-protein] synthase II: fabF.
(14) 3-Oxodecanoyl-[acp] <=> (3R)-3-Hydroxydecanoyl-[acyl-carrier protein]. (3R)-3-Hydroxydecanoyl-[acyl-carrier protein] + NADP+ <=> 3-Oxodecanoyl-[acp] + NADPH (R04534, EC 1.1.1.100). Catalysed by 3-oxoacyl-[acyl-carrier protein] reductase: fabG, DUT67_16215.
(15) (3R)-3-Hydroxydecanoyl-[acyl-carrier protein] <=> trans-Dec-2-enoyl-[acp]. (3R)-3-Hydroxydecanoyl-[acyl-carrier protein] <=> trans-Dec-2-enoyl-[acp] + H2O (R04535, EC 4.2.1.59). Catalysed by 3-hydroxyacyl-[acyl-carrier protein] dehydratase / trans-2-decenoyl-[acyl-carrier protein] isomerase: fabA; 3-hydroxyacyl-[acyl-carrier-protein] dehydratase: fabZ.
(16) trans-Dec-2-enoyl-[acp] <=> Decanoyl-[acp]. Decanoyl-[acp] + NAD+ <=> trans-Dec-2-enoyl-[acp] + NADH + H+ (R04961, EC 1.3.1.9). Catalysed by enoyl-[acyl-carrier protein] reductase I: fabI. Alternatively: Decanoyl-[acp] + NADP+ <=> trans-Dec-2-enoyl-[acp] + NADPH + H+ (R04962, EC 1.3.1.10). Catalysed by enoyl-[acyl-carrier protein] reductase I: fabI.
(17) Decanoyl-[acp] + Malonyl-[acyl-carrier protein] => 3-Oxododecanoyl-[acp]. Decanoyl-[acp] + Malonyl-[acyl-carrier protein] <=> 3-Oxododecanoyl-[acp] + CO2 + Acyl-carrier protein (R04963, EC 2.3.1.179, 2.3.1.41). Catalysed by 3-oxoacyl-[acyl-carrier-protein] synthase I: fabB; 3-oxoacyl-[acyl-carrier-protein] synthase II: fabF.
(18) 3-Oxododecanoyl-[acp] <=> (3R)-3-Hydroxydodecanoyl-[acyl-carrier protein]. (3R)-3-Hydroxydodecanoyl-[acyl-carrier protein] + NADP+ <=> 3-Oxododecanoyl-[acp] + NADPH + H+ (R04964, EC 1.1.1.100). Catalysed by 3-oxoacyl-[acyl-carrier protein] reductase: fabG, DUT67_16215.
(19) (3R)-3-Hydroxydodecanoyl-[acyl-carrier protein] <=> trans-Dodec-2-enoyl-[acp]. (3R)-3-Hydroxydodecanoyl-[acyl-carrier protein] <=> trans-Dodec-2-enoyl-[acp] + H2O (R04965, EC 4.2.1.59). Catalysed by 3-hydroxyacyl-[acyl-carrier protein] dehydratase / trans-2-decenoyl-[acyl-carrier protein] isomerase: fabA; 3-hydroxyacyl-[acyl-carrier-protein] dehydratase: fabZ.
(20) trans-Dodec-2-enoyl-[acp] <=> Dodecanoyl-[acyl-carrier protein]. Dodecanoyl-[acyl-carrier protein] + NAD+ <=> trans-Dodec-2-enoyl-[acp] + NADH + H+ (R04724, EC 1.3.1.9). Catalysed by enoyl-[acyl-carrier protein] reductase I: fabI. Alternatively: Dodecanoyl-[acyl-carrier protein] + NADP+ <=> trans-Dodec-2-enoyl-[acp] + NADPH + H+ (R04725, EC 1.3.1.10). Catalysed by enoyl-[acyl-carrier protein] reductase I: fabI.
(21) Dodecanoyl-[acyl-carrier protein] + Malonyl-[acyl-carrier protein] => 3-Oxotetradecanoyl-[acp]. Dodecanoyl-[acyl-carrier protein] + Malonyl-[acyl-carrier protein] <=> 3-Oxotetradecanoyl-[acp] + CO2 + Acyl-carrier protein (R04726, EC 2.3.1.179, 2.3.1.41). Catalysed by 3-oxoacyl-[acyl-carrier-protein] synthase I: fabB; 3-oxoacyl-[acyl-carrier-protein] synthase II: fabF.
(22) 3-Oxotetradecanoyl-[acp] <=> (3R)-3-Hydroxytetradecanoyl-[acyl-carrier protein]. (3R)-3-Hydroxytetradecanoyl-[acyl-carrier protein] + NADP+ <=> 3-Oxotetradecanoyl-[acp] + NADPH + H+ (R04566, EC 1.1.1.100). Catalysed by 3-oxoacyl-[acyl-carrier protein] reductase: fabG, DUT67_16215.
(23) (3R)-3-Hydroxytetradecanoyl-[acyl-carrier protein] <=> trans-Tetradec-2-enoyl-[acp]. (3R)-3-Hydroxytetradecanoyl-[acyl-carrier protein] <=> trans-Tetradec-2-enoyl-[acp] + H2O (R04568, EC 4.2.1.59). Catalysed by 3-hydroxyacyl-[acyl-carrier protein] dehydratase / trans-2-decenoyl-[acyl-carrier protein] isomerase: fabA; 3-hydroxyacyl-[acyl-carrier-protein] dehydratase: fabZ.
(24) trans-Tetradec-2-enoyl-[acp] <=> Tetradecanoyl-[acp]. Tetradecanoyl-[acp] + NAD+ <=> trans-Tetradec-2-enoyl-[acp] + NADH + H+ (R04966, EC 1.3.1.9). Catalysed by enoyl-[acyl-carrier protein] reductase I: fabI. Alternatively: Tetradecanoyl-[acp] + NADP+ <=> trans-Tetradec-2-enoyl-[acp] + NADPH + H+ (R04967, EC 1.3.1.10). Catalysed by enoyl-[acyl-carrier protein] reductase I: fabI.
(25) Tetradecanoyl-[acp] + Malonyl-[acyl-carrier protein] => 3-Oxohexadecanoyl-[acp]. Tetradecanoyl-[acp] + Malonyl-[acyl-carrier protein] <=> 3-Oxohexadecanoyl-[acp] + CO2 + Acyl-carrier protein (R04968, EC 2.3.1.179, 2.3.1.41). Catalysed by 3-oxoacyl-[acyl-carrier-protein] synthase I: fabB; 3-oxoacyl-[acyl-carrier-protein] synthase II: fabF.
(26) 3-Oxohexadecanoyl-[acp] <=> (3R)-3-Hydroxypalmitoyl-[acyl-carrier protein]. (3R)-3-Hydroxypalmitoyl-[acyl-carrier protein] + NADP+ <=> 3-Oxohexadecanoyl-[acp] + NADPH + H+ (R04543, EC 1.1.1.100). Catalysed by 3-oxoacyl-[acyl-carrier protein] reductase: fabG, DUT67_16215.
(27) (3R)-3-Hydroxypalmitoyl-[acyl-carrier protein] <=> trans-Hexadec-2-enoyl-[acp]. (3R)-3-Hydroxypalmitoyl-[acyl-carrier protein] <=> trans-Hexadec-2-enoyl-[acp] + H2O (R04544, EC 4.2.1.59). Catalysed by 3-hydroxyacyl-[acyl-carrier protein] dehydratase / trans-2-decenoyl-[acyl-carrier protein] isomerase: fabA; 3-hydroxyacyl-[acyl-carrier-protein] dehydratase: fabZ.
(28) trans-Hexadec-2-enoyl-[acp] <=> Hexadecanoyl-[acp]. Hexadecanoyl-[acp] + NAD+ <=> trans-Hexadec-2-enoyl-[acp] + NADH + H+ (R04969, EC 1.3.1.9). Catalysed by enoyl-[acyl-carrier protein] reductase I: fabI. Alternatively: Hexadecanoyl-[acp] + NADP+ <=> trans-Hexadec-2-enoyl-[acp] + NADPH + H+ (R04970, EC 1.3.1.10). Catalysed by enoyl-[acyl-carrier protein] reductase I: fabI.

## Reaction sequence 2 (genes listed for only part of it)
(1) Acetyl-CoA <=> Malonyl-CoA. ATP + Acetyl-CoA + HCO3- <=> ADP + Orthophosphate + Malonyl-CoA (R00742, EC 6.4.1.2). Catalysed by acetyl-CoA carboxylase, biotin carboxylase subunit: accC (DUT67_20635); acetyl-CoA carboxylase carboxyl transferase subunit alpha: accA (DUT67_16980); acetyl-CoA carboxylase carboxyl transferase subunit beta: accD (DUT67_07245); acetyl-CoA carboxylase biotin carboxyl carrier protein: accB (DUT67_20630).
(2) Malonyl-CoA => Malonyl-[acyl-carrier protein]. Malonyl-CoA + Acyl-carrier protein <=> CoA + Malonyl-[acyl-carrier protein] (R01626, EC 2.3.1.39). Catalysed by [acyl-carrier-protein] S-malonyltransferase: fabD (DUT67_08550).
(3) From the substrate of step 1: Acetyl-CoA => Acetyl-[acyl-carrier protein]. Reaction R01624. No gene is listed for this step.
(4) Acetyl-[acyl-carrier protein] + Malonyl-[acyl-carrier protein] => Acetoacetyl-[acp]. Reaction R04355 (fabB, fabF), as in step 1 of reaction sequence 1.
Alternative to steps 3-4: Acetyl-CoA + Malonyl-[acyl-carrier protein] => Acetoacetyl-[acp]. Acetyl-CoA + Malonyl-[acyl-carrier protein] <=> Acetoacetyl-[acp] + CoA + CO2 (R10707, EC 2.3.1.180). Catalysed by 3-oxoacyl-[acyl-carrier-protein] synthase III: DUT67_08545, DUT67_21450.

## Further reactions
Hexadecanoic acid => Palmitoyl-CoA. ATP + Hexadecanoic acid + CoA <=> AMP + Palmitoyl-CoA + Diphosphate (R01280, EC 6.2.1.3). Catalysed by long-chain-fatty-acid---CoA ligase: DUT67_03340, fadD (DUT67_11405).
Acyl-[acyl-carrier protein] + Malonyl-[acyl-carrier protein] => 3-Oxoacyl-[acyl-carrier protein]. Acyl-[acyl-carrier protein] + Malonyl-[acyl-carrier protein] <=> 3-Oxoacyl-[acyl-carrier protein] + CO2 + Acyl-carrier protein (R02768, EC 2.3.1.179, 2.3.1.41). Catalysed by 3-oxoacyl-[acyl-carrier-protein] synthase I: fabB; 3-oxoacyl-[acyl-carrier-protein] synthase II: fabF.
3-Oxoacyl-[acyl-carrier protein] <=> (3R)-3-Hydroxyacyl-[acyl-carrier protein]. (3R)-3-Hydroxyacyl-[acyl-carrier protein] + NADP+ <=> 3-Oxoacyl-[acyl-carrier protein] + NADPH + H+ (R02767, EC 1.1.1.100). Catalysed by 3-oxoacyl-[acyl-carrier protein] reductase: fabG, DUT67_16215.
(3R)-3-Hydroxyacyl-[acyl-carrier protein] <=> trans-2,3-Dehydroacyl-[acyl-carrier protein]. (3R)-3-Hydroxyacyl-[acyl-carrier protein] <=> trans-2,3-Dehydroacyl-[acyl-carrier protein] + H2O (R10208, EC 4.2.1.59). Catalysed by 3-hydroxyacyl-[acyl-carrier protein] dehydratase / trans-2-decenoyl-[acyl-carrier protein] isomerase: fabA; 3-hydroxyacyl-[acyl-carrier-protein] dehydratase: fabZ.
trans-2,3-Dehydroacyl-[acyl-carrier protein] <=> Acyl-[acyl-carrier protein]. Acyl-[acyl-carrier protein] + NAD+ <=> trans-2,3-Dehydroacyl-[acyl-carrier protein] + NADH + H+ (R01403, EC 1.3.1.9). Catalysed by enoyl-[acyl-carrier protein] reductase I: fabI.
trans-2,3-Dehydroacyl-[acyl-carrier protein] <=> Acyl-[acyl-carrier protein]. Acyl-[acyl-carrier protein] + NADP+ <=> trans-2,3-Dehydroacyl-[acyl-carrier protein] + NADPH + H+ (R01404, EC 1.3.1.10). Catalysed by enoyl-[acyl-carrier protein] reductase I: fabI.
Hexadecanoyl-[acp] + Malonyl-[acyl-carrier protein] => 3-Oxostearoyl-[acp]. Hexadecanoyl-[acp] + Malonyl-[acyl-carrier protein] <=> 3-Oxostearoyl-[acp] + Acyl-carrier protein + CO2 (R07762, EC 2.3.1.179, 2.3.1.41). Catalysed by 3-oxoacyl-[acyl-carrier-protein] synthase I: fabB; 3-oxoacyl-[acyl-carrier-protein] synthase II: fabF.
3-Oxostearoyl-[acp] <=> (3R)-3-Hydroxyoctadecanoyl-[acyl-carrier protein]. 3-Oxostearoyl-[acp] + NADPH + H+ <=> (3R)-3-Hydroxyoctadecanoyl-[acyl-carrier protein] + NADP+ (R07763, EC 1.1.1.100). Catalysed by 3-oxoacyl-[acyl-carrier protein] reductase: fabG, DUT67_16215.
(3R)-3-Hydroxyoctadecanoyl-[acyl-carrier protein] <=> (2E)-Octadecenoyl-[acp]. (3R)-3-Hydroxyoctadecanoyl-[acyl-carrier protein] <=> (2E)-Octadecenoyl-[acp] + H2O (R07764, EC 2.3.1.-, 4.2.1.-). Catalysed by 3-hydroxyacyl-[acyl-carrier-protein] dehydratase: fabZ.
(2E)-Octadecenoyl-[acp] <=> Octadecanoyl-[acyl-carrier protein]. (2E)-Octadecenoyl-[acp] + NADH + H+ <=> Octadecanoyl-[acyl-carrier protein] + NAD+ (R07765, EC 1.3.1.9). Catalysed by enoyl-[acyl-carrier protein] reductase I: fabI.
trans-Dec-2-enoyl-[acp] <=> cis-Dec-3-enoyl-[acp] (R07639, EC 5.3.3.14). Catalysed by 3-hydroxyacyl-[acyl-carrier protein] dehydratase / trans-2-decenoyl-[acyl-carrier protein] isomerase: fabA.
Long-chain fatty acid => Long-chain acyl-CoA. ATP + Long-chain fatty acid + CoA <=> AMP + Diphosphate + Long-chain acyl-CoA (R00390, EC 6.2.1.3). Catalysed by long-chain-fatty-acid---CoA ligase: DUT67_03340, fadD.

## Other genes on the map
acpP (DUT67_08560): (GenBank) acyl carrier protein [K02078]

Name of this pathway: Fatty acid biosynthesis - Pectobacterium peruviense
KEGG pathway ppeu00061
Class: Metabolism > Lipid metabolism

## Modules complete in this genome
beta-Oxidation, acyl-CoA synthesis (M00086)
Fatty acid biosynthesis, initiation (M00082)
Fatty acid biosynthesis, elongation (M00083)
